Protein biosynthesis > ribosome biogenesis > small ribosomal subunit (SSU) > SSU processome > pre-40S ribosomal subunit nuclear assembly > assembly factor (UTP2/NOP14)
Punica granatum, MapMan bin assignment (PLAZA 5.0)

Identifier: 17.1.3.2.1.6
Parent bin: Protein biosynthesis > ribosome biogenesis > small ribosomal subunit (SSU) > SSU processome > pre-40S ribosomal subunit nuclear assembly

Genes assigned to this bin (1):
- PGR102G1068
